L-proline degradation into L-glutamate in Vibrio genomosp. F10

Class: Amino-acid degradation. Proteins placed by automatic annotation (unreviewed entries).

Sub-pathway: L-glutamate from L-proline
Step 2 of 2: L-glutamate gamma-semialdehyde dehydrogenase (EC 1.2.1.88); proline dehydrogenase (EC 1.5.5.2). Genes: A6E14_07070 (A0A1B9R0N8)
  L-glutamate 5-semialdehyde + NAD(+) + H2O = L-glutamate + NADH + 2 H(+) [RHEA:30235]
  L-proline + a quinone = (S)-1-pyrroline-5-carboxylate + a quinol + H(+) [RHEA:23784]
